Organism: Buceros rhinoceros silvestris. Proteins placed by automatic annotation (unreviewed entries).

Member: prostaglandin-E synthase (EC 5.3.99.3). Genes: N320_07005 (A0A091GW08)
  prostaglandin H2 = prostaglandin E2 [RHEA:12893]
  prostaglandin H2 = (12S)-hydroxy-(5Z,8E,10E)-heptadecatrienoate + malonaldehyde [RHEA:48644]
Member. Genes: N320_05749 (A0A091HFB8)
  (9Z,12Z)-octadecadienoate + AH2 + O2 = (9R)-hydroxy-(10E,12Z)-octadecadienoate + A + H2O [RHEA:75447]
  (9Z,12Z)-octadecadienoate + AH2 + O2 = (9S)-hydroxy-(10E,12Z)-octadecadienoate + A + H2O [RHEA:75459]
  (9Z,12Z)-octadecadienoate + AH2 + O2 = (13S)-hydroxy-(9Z,11E)-octadecadienoate + A + H2O [RHEA:75451]
  (9Z,12Z)-octadecadienoate + AH2 + O2 = (13R)-hydroxy-(9Z,11E)-octadecadienoate + A + H2O [RHEA:75455]
Member. Genes: N320_13302 (A0A091GWR7)
  (9Z,12Z)-octadecadienoate + AH2 + O2 = (9S)-hydroxy-(10E,12Z)-octadecadienoate + A + H2O [RHEA:75459]
  (9Z,12Z)-octadecadienoate + AH2 + O2 = (13S)-hydroxy-(9Z,11E)-octadecadienoate + A + H2O [RHEA:75451]
  (9Z,12Z)-octadecadienoate + AH2 + O2 = (13R)-hydroxy-(9Z,11E)-octadecadienoate + A + H2O [RHEA:75455]
  (9Z,12Z)-octadecadienoate + AH2 + O2 = (9R)-hydroxy-(10E,12Z)-octadecadienoate + A + H2O [RHEA:75447]

Pathway: prostaglandin biosynthesis (lipid metabolism) in Buceros rhinoceros silvestris.
